LPS core biosynthesis in Bordetella genomosp. 9

Class: Bacterial outer membrane biogenesis. Proteins placed by automatic annotation (unreviewed entries).

Member: lipid IVA 3-deoxy-D-manno-octulosonic acid transferase (EC 2.4.99.12). Genes: CAL13_20120 (A0A1W6Z4H2), CAL26_18005 (A0A261R3A7), CAL26_26055 (A0A261R7G6)
  lipid IVA (E. coli) + CMP-3-deoxy-beta-D-manno-octulosonate = alpha-Kdo-(2->6)-lipid IVA (E. coli) + CMP + H(+) [RHEA:28066]
Member: 3-deoxy-D-manno-octulosonic acid kinase (EC 2.7.1.166). Genes: kdkA (CAL13_07600, A0A1W6YYL1), kdkA (CAL26_17820, A0A261R349)
  an alpha-Kdo-(2->6)-lipid IVA + ATP = a 4-O-phospho-alpha-Kdo-(2->6)-lipid IVA + ADP + H(+) [RHEA:74271]
